# Propanoate metabolism - Enterobacter lignolyticus SCF1
KEGG pathway esc00640
Organism: Enterobacter lignolyticus SCF1 (Prokaryotes > Bacteria > Enterobacteria > Pluralibacter)
Genes are placed on KEGG's reference pathway by orthology. The organism may not use every step.
Class: Metabolism > Carbohydrate metabolism

Reactions:
- Propenoyl-CoA <=> 3-Hydroxypropionyl-CoA. 3-Hydroxypropionyl-CoA <=> Propenoyl-CoA + H2O (R03045, EC 4.2.1.17). Catalysed by enoyl-CoA hydratase: Entcl_2417; 3-hydroxyacyl-CoA dehydrogenase / enoyl-CoA hydratase / 3-hydroxybutyryl-CoA epimerase: Entcl_1392; 3-hydroxyacyl-CoA dehydrogenase / enoyl-CoA hydratase / 3-hydroxybutyryl-CoA epimerase / enoyl-CoA isomerase: Entcl_4192.
- 3-Oxopropanoate => Acetyl-CoA. 3-Oxopropanoate + CoA + NAD+ <=> Acetyl-CoA + CO2 + NADH + H+ (R00705, EC 1.2.1.18, 1.2.1.27). Catalysed by malonate-semialdehyde dehydrogenase (acetylating) / methylmalonate-semialdehyde dehydrogenase: Entcl_1257.
- 3-Oxopropanoate => Acetyl-CoA. 3-Oxopropanoate + CoA + NADP+ <=> Acetyl-CoA + CO2 + NADPH + H+ (R00706, EC 1.2.1.18). Catalysed by malonate-semialdehyde dehydrogenase (acetylating) / methylmalonate-semialdehyde dehydrogenase: Entcl_1257.
- (R)-Methylmalonyl-CoA <=> Succinyl-CoA (R00833, EC 5.4.99.2). Catalysed by methylmalonyl-CoA mutase: Entcl_0837.
- Oxaloacetate + Propanoyl-CoA <=> 2-Methylcitrate. 2-Methylcitrate + CoA <=> Propanoyl-CoA + Oxaloacetate + H2O (R00931, EC 2.3.3.5). Catalysed by 2-methylcitrate synthase: Entcl_1378.
- 2-Methylcitrate => (Z)-But-2-ene-1,2,3-tricarboxylate. 2-Methylcitrate <=> (Z)-But-2-ene-1,2,3-tricarboxylate + H2O (R04424, EC 4.2.1.79). Catalysed by 2-methylcitrate dehydratase: Entcl_1377.
- (Z)-But-2-ene-1,2,3-tricarboxylate <=> (2S,3R)-3-Hydroxybutane-1,2,3-tricarboxylate. (2S,3R)-3-Hydroxybutane-1,2,3-tricarboxylate <=> (Z)-But-2-ene-1,2,3-tricarboxylate + H2O (R04425, EC 4.2.1.99). Catalysed by aconitate hydratase 2 / 2-methylisocitrate dehydratase: Entcl_3608; aconitate hydratase A / 2-methylisocitrate dehydratase: Entcl_2511.
- (2S,3R)-3-Hydroxybutane-1,2,3-tricarboxylate <=> Succinate. (2S,3R)-3-Hydroxybutane-1,2,3-tricarboxylate <=> Pyruvate + Succinate (R00409, EC 4.1.3.30). Catalysed by isocitrate/methylisocitrate lyase: Entcl_4150; methylisocitrate lyase: Entcl_1379.
- Propanoyl-CoA <=> Propionyladenylate. Propionyladenylate + CoA <=> AMP + Propanoyl-CoA (R00926, EC 6.2.1.1, 6.2.1.17). Catalysed by acetyl-CoA synthetase: Entcl_4090; propionyl-CoA synthetase: Entcl_1376.
- Propionyladenylate <=> Propanoate. ATP + Propanoate <=> Diphosphate + Propionyladenylate (R01354, EC 6.2.1.1, 6.2.1.17). Catalysed by acetyl-CoA synthetase: Entcl_4090; propionyl-CoA synthetase: Entcl_1376.
- Propanoyl phosphate <=> Propanoyl-CoA. Propanoyl-CoA + Orthophosphate <=> Propanoyl phosphate + CoA (R00921, EC 2.3.1.222, 2.3.1.8). Catalysed by phosphate acetyltransferase: Entcl_1432; phosphate propanoyltransferase: Entcl_1750.
- Propanoyl-CoA => Succinyl-CoA. Propanoyl-CoA + Succinate <=> Succinyl-CoA + Propanoate (R11773, EC 2.8.3.27). Catalysed by propionyl-CoA:succinyl-CoA transferase: Entcl_0834.
- 2-Oxobutanoate <=> Propanoyl-CoA. 2-Oxobutanoate + CoA <=> Propanoyl-CoA + Formate (R06987, EC 2.3.1.54). Catalysed by formate C-acetyltransferase: Entcl_0584, Entcl_2880.
- Enzyme N6-(dihydrolipoyl)lysine => Enzyme N6-(lipoyl)lysine. Enzyme N6-(dihydrolipoyl)lysine + NAD+ <=> Enzyme N6-(lipoyl)lysine + NADH + H+ (R07618, EC 1.8.1.4). Catalysed by dihydrolipoyl dehydrogenase: Entcl_3612.
- Propanoate <=> Propanoyl phosphate. ATP + Propanoate <=> ADP + Propanoyl phosphate (R01353, EC 2.7.2.1, 2.7.2.15). Catalysed by acetate kinase: Entcl_1433; propionate kinase: Entcl_0583; propionate kinase: Entcl_1740.
- Propenoyl-CoA => Propanoyl-CoA. Propanoyl-CoA + NADP+ <=> Propenoyl-CoA + NADPH + H+ (R00919, EC 1.3.1.-). Catalysed by acrylyl-CoA reductase (NADPH): Entcl_0455.
- beta-Alanine <=> 3-Oxopropanoate. beta-Alanine + 2-Oxoglutarate <=> 3-Oxopropanoate + L-Glutamate (R00908, EC 2.6.1.19). Catalysed by 4-aminobutyrate aminotransferase: Entcl_0285.
- Acetyl-CoA => Malonyl-CoA. ATP + Acetyl-CoA + HCO3- <=> ADP + Orthophosphate + Malonyl-CoA (R00742, EC 6.4.1.2). Catalysed by acetyl-CoA carboxylase, biotin carboxylase subunit: Entcl_0450; acetyl-CoA carboxylase carboxyl transferase subunit alpha: Entcl_3552; acetyl-CoA carboxylase carboxyl transferase subunit beta: Entcl_1409; acetyl-CoA carboxylase biotin carboxyl carrier protein: Entcl_0451.
- (S)-Methylmalonyl-CoA => Propanoyl-CoA. (S)-Methylmalonyl-CoA <=> Propanoyl-CoA + CO2 (R00923, EC 4.1.1.-). Catalysed by methylmalonyl-CoA decarboxylase: Entcl_0835.
- (S)-Methylmalonate semialdehyde => Propanoyl-CoA. (S)-Methylmalonate semialdehyde + CoA + NAD+ <=> Propanoyl-CoA + CO2 + NADH + H+ (R00935, EC 1.2.1.27). Catalysed by malonate-semialdehyde dehydrogenase (acetylating) / methylmalonate-semialdehyde dehydrogenase: Entcl_1257.
- Succinate <=> Succinyl-CoA. ATP + Succinate + CoA <=> ADP + Orthophosphate + Succinyl-CoA (R00405, EC 6.2.1.5). Catalysed by succinyl-CoA synthetase alpha subunit: Entcl_3098; succinyl-CoA synthetase beta subunit: Entcl_3099.
- Glycerone phosphate => Methylglyoxal. Glycerone phosphate <=> Methylglyoxal + Orthophosphate (R01016, EC 4.2.3.3). Catalysed by methylglyoxal synthase: Entcl_2834.
- Methylglyoxal => Hydroxyacetone. Methylglyoxal + NADPH + H+ <=> Hydroxyacetone + NADP+ (R02528, EC 1.1.1.-). Catalysed by NADP-dependent alcohol dehydrogenase: Entcl_0739.
- Hydroxyacetone => Propane-1,2-diol. Propane-1,2-diol + NAD+ <=> Hydroxyacetone + NADH + H+ (R10717, EC 1.1.1.6). Catalysed by glycerol dehydrogenase: Entcl_3458, Entcl_4294.
- Propane-1,2-diol <=> (S)-Lactaldehyde. Propane-1,2-diol + NAD+ <=> (S)-Lactaldehyde + NADH + H+ (R02257, EC 1.1.1.77). Catalysed by lactaldehyde reductase: Entcl_3258.
- (S)-Lactaldehyde <=> Methylglyoxal. (S)-Lactaldehyde + NAD+ <=> Methylglyoxal + NADH + H+ (R10715, EC 1.1.1.6). Catalysed by glycerol dehydrogenase: Entcl_3458, Entcl_4294.
- Propane-1,2-diol => Propanal. Propane-1,2-diol <=> Propanal + H2O (R02376, EC 4.2.1.28). Catalysed by propanediol dehydratase large subunit: Entcl_1757; propanediol dehydratase medium subunit: Entcl_1756; propanediol dehydratase small subunit: Entcl_1755.
- Propanal => Propane-1-ol. Propane-1-ol + NAD+ <=> Propanal + NADH + H+ (R02377, EC 1.1.1.202). Catalysed by 1-propanol dehydrogenase: Entcl_1745.
- Propanal => Propanoyl-CoA. Propanal + NAD+ + CoA <=> Propanoyl-CoA + NADH + H+ (R09097, EC 1.2.1.87). Catalysed by propionaldehyde dehydrogenase: Entcl_1746.

Modules complete in this genome:
- Methylcitrate cycle (M00982)
